LPS lipid A biosynthesis in Affinirhizobium straminoryzae

Class: Bacterial outer membrane biogenesis. Proteins placed by automatic annotation (unreviewed entries).

Member: glucosamine-1-phosphate N-acetyltransferase (EC 2.3.1.157); UDP-N-acetylglucosamine diphosphorylase (EC 2.7.7.23). Genes: glmU (FNA46_03050, A0A549TGJ6)
  alpha-D-glucosamine 1-phosphate + acetyl-CoA = N-acetyl-alpha-D-glucosamine 1-phosphate + CoA + H(+) [RHEA:13725]
  N-acetyl-alpha-D-glucosamine 1-phosphate + UTP + H(+) = UDP-N-acetyl-alpha-D-glucosamine + diphosphate [RHEA:13509]
Member: UDP-3-O-(3-hydroxymyristoyl)glucosamine N-acyltransferase (EC 2.3.1.191). Genes: lpxD (FNA46_03750, A0A549TG04)
  a UDP-3-O-[(3R)-3-hydroxyacyl]-alpha-D-glucosamine + a (3R)-hydroxyacyl-[ACP] = a UDP-2-N,3-O-bis[(3R)-3-hydroxyacyl]-alpha-D-glucosamine + holo-[ACP] + H(+) [RHEA:53836]
